Pentose phosphate pathway - Klebsiella africana
KEGG pathway kar00030
Organism: Klebsiella africana (Prokaryotes > Bacteria > Enterobacteria > Klebsiella)
The steps and any description are KEGG's general ones. This genome's genes are matched to them by orthology.
Class: Metabolism > Carbohydrate metabolism

Pentose phosphate pathway (Pentose phosphate cycle) (module M00004, complete in this genome)
Step 1: beta-D-Glucose 6-phosphate => D-Glucono-1,5-lactone 6-phosphate. beta-D-Glucose 6-phosphate + NADP+ <=> D-Glucono-1,5-lactone 6-phosphate + NADPH + H+ (R02736, EC 1.1.1.363, 1.1.1.49). Catalysed by glucose-6-phosphate 1-dehydrogenase: zwf (LGL98_09065). Alternatively: beta-D-Glucose 6-phosphate + NAD+ <=> D-Glucono-1,5-lactone 6-phosphate + NADH + H+ (R10907, EC 1.1.1.363). Catalysed by glucose-6-phosphate 1-dehydrogenase: zwf.
Step 2: D-Glucono-1,5-lactone 6-phosphate => 6-Phospho-D-gluconate. D-Glucono-1,5-lactone 6-phosphate + H2O <=> 6-Phospho-D-gluconate (R02035, EC 3.1.1.31). Catalysed by 6-phosphogluconolactonase: pgl (LGL98_17405), LGL98_22450.
Step 3: 6-Phospho-D-gluconate => D-Ribulose 5-phosphate. 6-Phospho-D-gluconate + NADP+ <=> D-Ribulose 5-phosphate + CO2 + NADPH + H+ (R01528, EC 1.1.1.44). Catalysed by 6-phosphogluconate dehydrogenase: gndA (LGL98_08280). Alternatively: 6-Phospho-D-gluconate + NAD+ <=> D-Ribulose 5-phosphate + CO2 + NADH + H+ (R10221, EC 1.1.1.343). Catalysed by 6-phosphogluconate dehydrogenase: gndA.
Step 4: D-Ribulose 5-phosphate <=> D-Xylulose 5-phosphate (R01529, EC 5.1.3.1). Catalysed by ribulose-phosphate 3-epimerase: rpe (LGL98_01830).
Step 5: From the product of step 3: D-Ribulose 5-phosphate <=> D-Ribose 5-phosphate. D-Ribose 5-phosphate <=> D-Ribulose 5-phosphate (R01056, EC 5.3.1.6). Catalysed by ribose 5-phosphate isomerase A: rpiA (LGL98_03870); ribose 5-phosphate isomerase B: rpiB (LGL98_15595).
Step 6: D-Ribose 5-phosphate + D-Xylulose 5-phosphate <=> Sedoheptulose 7-phosphate + D-Glyceraldehyde 3-phosphate. Sedoheptulose 7-phosphate + D-Glyceraldehyde 3-phosphate <=> D-Ribose 5-phosphate + D-Xylulose 5-phosphate (R01641, EC 2.2.1.1). Catalysed by transketolase: tkt (LGL98_03830), tkt (LGL98_06680), tkt (LGL98_15585), LGL98_17135, LGL98_17140, LGL98_18340, LGL98_18345.
Step 7: Sedoheptulose 7-phosphate + D-Glyceraldehyde 3-phosphate <=> D-Erythrose 4-phosphate + D-Fructose 6-phosphate (R08575, EC 2.2.1.2). Catalysed by transaldolase: tal (LGL98_06685), tal (LGL98_15590), tal (LGL98_21375).
Step 8: D-Erythrose 4-phosphate + D-Xylulose 5-phosphate <=> D-Fructose 6-phosphate + D-Glyceraldehyde 3-phosphate. D-Fructose 6-phosphate + D-Glyceraldehyde 3-phosphate <=> D-Erythrose 4-phosphate + D-Xylulose 5-phosphate (R01067, EC 2.2.1.1). Catalysed by transketolase: tkt, LGL98_17135, LGL98_17140, LGL98_18340, LGL98_18345.
Step 9: D-Fructose 6-phosphate <=> alpha-D-Glucose 6-phosphate. alpha-D-Glucose 6-phosphate <=> D-Fructose 6-phosphate (R13199, EC 5.3.1.9). Catalysed by glucose-6-phosphate isomerase: pgi (LGL98_23595).
Step 10: alpha-D-Glucose 6-phosphate <=> beta-D-Glucose 6-phosphate (R02739, EC 5.3.1.9). Catalysed by glucose-6-phosphate isomerase: pgi.

Entner-Doudoroff pathway, glucose-6P => glyceraldehyde-3P + pyruvate (module M00008, complete in this genome)
Step 1: beta-D-Glucose 6-phosphate => D-Glucono-1,5-lactone 6-phosphate. Reaction R02736 (zwf), as in step 1 of module M00004.
Step 2: D-Glucono-1,5-lactone 6-phosphate => 6-Phospho-D-gluconate. Reaction R02035 (pgl, LGL98_22450), as in step 2 of module M00004.
Step 3: 6-Phospho-D-gluconate => 2-Dehydro-3-deoxy-6-phospho-D-gluconate. 6-Phospho-D-gluconate <=> 2-Dehydro-3-deoxy-6-phospho-D-gluconate + H2O (R02036, EC 4.2.1.12). Catalysed by phosphogluconate dehydratase: edd (LGL98_09070).
Step 4: 2-Dehydro-3-deoxy-6-phospho-D-gluconate <=> D-Glyceraldehyde 3-phosphate + Pyruvate (R05605, EC 4.1.2.14). Catalysed by 2-dehydro-3-deoxyphosphogluconate aldolase / (4S)-4-hydroxy-2-oxoglutarate aldolase: LGL98_09075.

Formaldehyde assimilation, ribulose monophosphate pathway (module M00345, partly present)
Step 1: D-Ribulose 5-phosphate + Formaldehyde <=> D-arabino-Hex-3-ulose 6-phosphate. Reaction R05338. No gene is listed for this step.
Step 2: D-arabino-Hex-3-ulose 6-phosphate <=> D-Fructose 6-phosphate. Reaction R05339. No gene is listed for this step.
Step 3: D-Fructose 6-phosphate => D-Fructose 1,6-bisphosphate. ATP + D-Fructose 6-phosphate <=> ADP + D-Fructose 1,6-bisphosphate (R00756, EC 2.7.1.11). Catalysed by 6-phosphofructokinase 1: pfkA (LGL98_24550), LGL98_24705; 6-phosphofructokinase 2: pfkB (LGL98_10030).
Step 4: D-Fructose 1,6-bisphosphate <=> D-Glyceraldehyde 3-phosphate. D-Fructose 1,6-bisphosphate <=> Glycerone phosphate + D-Glyceraldehyde 3-phosphate (R01068, EC 4.1.2.13). Catalysed by fructose-bisphosphate aldolase, class II: fbaA (LGL98_03845), fba (LGL98_19610), LGL98_24690; fructose-bisphosphate aldolase, class I: fbaB (LGL98_08090).

Further reactions
D-Ribose 5-phosphate <=> 5-Phospho-alpha-D-ribose 1-diphosphate. ATP + D-Ribose 5-phosphate <=> AMP + 5-Phospho-alpha-D-ribose 1-diphosphate (R01049, EC 2.7.6.1). Catalysed by ribose-phosphate pyrophosphokinase: prs (LGL98_09730).
2-Dehydro-3-deoxy-D-gluconate => 2-Dehydro-3-deoxy-6-phospho-D-gluconate. ATP + 2-Dehydro-3-deoxy-D-gluconate <=> ADP + 2-Dehydro-3-deoxy-6-phospho-D-gluconate (R01541, EC 2.7.1.45). Catalysed by 2-dehydro-3-deoxygluconokinase: LGL98_01025, LGL98_01210.
D-Fructose 1,6-bisphosphate => D-Fructose 6-phosphate. D-Fructose 1,6-bisphosphate + H2O <=> D-Fructose 6-phosphate + Orthophosphate (R00762, EC 3.1.3.11). Catalysed by fructose-1,6-bisphosphatase II: glpX (LGL98_00530); fructose-1,6-bisphosphatase I: fbp (LGL98_22530).
alpha-D-Glucose 6-phosphate <=> beta-D-Fructose 6-phosphate (R02740, EC 5.3.1.9). Catalysed by glucose-6-phosphate isomerase: pgi.
D-Gluconic acid => 6-Phospho-D-gluconate. ATP + D-Gluconic acid <=> ADP + 6-Phospho-D-gluconate (R01737, EC 2.7.1.12). Catalysed by gluconokinase: gntK (LGL98_01595), LGL98_21250.
D-Gluconic acid <=> 2-Keto-D-gluconic acid. D-Gluconic acid + NADP+ <=> 2-Keto-D-gluconic acid + NADPH + H+ (R01739, EC 1.1.1.215). Catalysed by glyoxylate/hydroxypyruvate/2-ketogluconate reductase: ghrB (LGL98_01015).
D-Gluconic acid => 2-Keto-D-gluconic acid. D-Gluconic acid + FAD <=> 2-Keto-D-gluconic acid + FADH2 (R01741, EC 1.1.99.3). Catalysed by gluconate 2-dehydrogenase alpha chain: LGL98_10505; gluconate 2-dehydrogenase gamma chain: LGL98_10500.
D-Glycerate => 2-Phospho-D-glycerate. D-Glycerate + ATP <=> 2-Phospho-D-glycerate + ADP (R08572, EC 2.7.1.165). Catalysed by glycerate 2-kinase: LGL98_14710.
D-Glucono-1,5-lactone => D-Gluconic acid. D-Glucono-1,5-lactone + H2O <=> D-Gluconic acid (R01519, EC 3.1.1.17). Catalysed by gluconolactonase: LGL98_00610.
D-Ribose <=> D-Ribose 5-phosphate. ATP + D-Ribose <=> ADP + D-Ribose 5-phosphate (R01051, EC 2.7.1.15). Catalysed by ribokinase: LGL98_12680, rbsK (LGL98_24935).
alpha-D-Ribose 1-phosphate <=> D-Ribose 5-phosphate (R01057, EC 5.4.2.2, 5.4.2.7). Catalysed by phosphoglucomutase: pgm (LGL98_17725); phosphopentomutase: deoB (LGL98_21510).
2-Deoxy-D-ribose 1-phosphate <=> 2-Deoxy-D-ribose 5-phosphate (R02749, EC 5.4.2.7). Catalysed by phosphopentomutase: deoB.
2-Deoxy-D-ribose 5-phosphate <=> D-Glyceraldehyde 3-phosphate. 2-Deoxy-D-ribose 5-phosphate <=> D-Glyceraldehyde 3-phosphate + Acetaldehyde (R01066, EC 4.1.2.4). Catalysed by deoxyribose-phosphate aldolase: deoC (LGL98_12665), deoC (LGL98_21520).
Deoxyribose <=> 2-Deoxy-D-ribose 5-phosphate. 2-Deoxy-D-ribose 5-phosphate + ADP <=> Deoxyribose + ATP (R02750, EC 2.7.1.15). Catalysed by ribokinase: LGL98_12680, rbsK.
D-Glucose => D-Glucono-1,5-lactone. D-Glucose + Ubiquinone <=> D-Glucono-1,5-lactone + Ubiquinol (R06620, EC 1.1.5.2). Catalysed by quinoprotein glucose dehydrogenase: LGL98_20775.
D-Ribose 1,5-bisphosphate => 5-Phospho-alpha-D-ribose 1-diphosphate. D-Ribose 1,5-bisphosphate + ATP <=> 5-Phospho-alpha-D-ribose 1-diphosphate + ADP (R06836, EC 2.7.4.23). Catalysed by ribose 1,5-bisphosphokinase: phnN (LGL98_23215).

Modules complete in this genome
Glucuronate degradation, glucuronate => pyruvate + glyceraldehyde-3P (M00061)
Pentose phosphate pathway (Pentose phosphate cycle) (M00004)
PRPP biosynthesis, ribose-5P => PRPP (M00005)
Pentose phosphate pathway, oxidative phase, glucose-6P => ribulose-5P (M00006)
Pentose phosphate pathway, non-oxidative phase, fructose-6P => ribose-5P (M00007)
Entner-Doudoroff pathway, glucose-6P => glyceraldehyde-3P + pyruvate (M00008)
Galacturonate degradation, bacteria, galacturonate => pyruvate + glyceraldehyde-3P (M00631)
